Pathway: Flagellar assembly - Salmonella bongori NCTC 12419
KEGG pathway sbg02040
Organism: Salmonella bongori NCTC 12419 (Prokaryotes > Bacteria > Enterobacteria > Salmonella)
Projected from a reference pathway through KEGG orthologs, so not all of it need apply to this organism.
Class: Cellular Processes > Cell motility

## Genes
  fliE (SBG_1797): flagellar hook-basal body complex protein FliE [K02408]
  fliF (SBG_1798): flagellar basal-body M-ring protein [K02409]
  fliG (SBG_1799): flagellar motor switch protein FliG [K02410]
  fliI (SBG_1800): flagellum-specific ATP synthase [K02412; EC 7.4.2.8]
  fliJ (SBG_1801): flagellar FliJ protein [K02413]
  fliK (SBG_1802): flagellar hook-length control protein [K02414]
  fliL (SBG_1803): FliL protein [K02415]
  fliM (SBG_1804): flagellar motor switch protein FliM [K02416]
  fliN (SBG_1805): flagellar motor switch protein FliN [K02417]
  fliO (SBG_1806): flagellar protein FliO [K02418]
  fliP (SBG_1807): flagellar biosynthetic protein FliP [K02419]
  fliQ (SBG_1808): flagellar biosynthetic protein FliQ [K02420]
  fliR (SBG_1809): flagellar biosynthetic protein FliR [K02421]
  flhE (SBG_1748): flagellar protein FlhE precursor [K03516]
  flhA (SBG_1749): flagellar biosynthesis protein FlhA [K02400]
  flhB (SBG_1750): flagellar biosynthetic protein FlhB [K02401]
  flgA (SBG_1011): flagellar basal body P-ring protein FlgA precursor [K02386]
  flgB (SBG_1012): putative flagellar basal-body rod protein FlgB (proximal rod protein) [K02387]
  flgC (SBG_1013): putative flagellar basal-body rod protein FlgC (proximal rod protein) [K02388]
  flgD (SBG_1014): flagellar hook formation protein FlgD [K02389]
  flgE (SBG_1015): flagellar hook protein FlgE [K02390]
  flgF (SBG_1016): putative flagellar basal-body rod protein FlgF (proximal rod protein) [K02391]
  flgG (SBG_1017): flagellar basal-body rod protein FlgG (distal rod protein) [K02392]
  flgH (SBG_1018): flagellar L-ring protein precursor [K02393]
  flgI (SBG_1019): flagellar P-ring protein precursor [K02394]
  flgJ (SBG_1020): flagellar protein FlgJ [K02395]
  flgK (SBG_1021): flagellar hook-associated protein 1 [K02396]
  flgL (SBG_1022): flagellar hook-associated protein 3 [K02397]
  fliC (SBG_1788): flagellin [K02406]
  fliD (SBG_1789): flagellar hook associated protein 2 [K02407]
  fliS (SBG_1790): flagellar protein FliS [K02422]
  fliT (SBG_1791): flagellar protein FliT [K02423]
  motA (SBG_1759): motility protein A [K02556]
  motB (SBG_1758): motility protein B [K02557]
  flgM (SBG_1010): negative regulator of flagellin synthesis (anti-sigma factor) [K02398]
  flgN (SBG_1009): flagella synthesis protein FlgN [K02399]
  fliY (SBG_1784): cystine-binding periplasmic protein precursor [K02424]
  fliZ (SBG_1785): FliZ protein [K02425]
  rpoD (SBG_2805): RNA polymerase sigma-70 factor [K03086]
  flhD (SBG_1761): flagellar transcriptional activator FlhD [K02403]
  flhC (SBG_1760): flagellar transcriptional activator [K02402]
  rpoN (SBG_2947): RNA polymerase sigma-54 factor (sigma-N) [K03092]
  fliA (SBG_1786): RNA polymerase sigma transcription factor for flagellar operon [K02405]
